AGORA2 Paenibacillus senegalimassiliensis CCUG 69869: genome-scale metabolic model of Paenibacillus senegalimassiliensis CCUG 69869 (version 2.01)
AGORA2 reconstructs the metabolism of human-associated microbes: drafts from KBase/ModelSEED refined with the DEMETER pipeline (Heinken et al. 2023, PMID 36658342).

The model has 1220 reactions, 1130 metabolites and 1052 genes. Metabolites by compartment: cytoplasm 1011, extracellular 119.
Reactions are grouped by the subsystem they have in other AGORA2 strains.

Subsystems (reactions, genes):
- Transport, extracellular: 129, 270
- Glycerophospholipid metabolism: 129, 23
- Exchange/demand reaction: 127, 113
- Fatty acid synthesis: 81, 13
- Nucleotide interconversion: 76, 45
- Cell wall biosynthesis: 65, 45
- Glycolysis/gluconeogenesis: 32, 31
- Valine, leucine, and isoleucine metabolism: 27, 17
- Folate metabolism: 25, 22
- Pyrimidine synthesis: 23, 11
- Pentose phosphate pathway: 23, 30
- Methionine and cysteine metabolism: 22, 33
- Arginine and proline metabolism: 22, 22
- NAD metabolism: 19, 20
- Ubiquinone and other terpenoid-quinone biosynthesis: 18, 3
- Pyruvate metabolism: 18, 23
- Peptide metabolism: 18, 4
- Glycine, serine, alanine, and threonine metabolism: 17, 22
- Pentose and glucuronate interconversions: 16, 18
- Citric acid cycle: 15, 14
- Aminosugar metabolism: 15, 20
- Terpenoid backbone biosynthesis: 15, 11
- Pyrimidine catabolism: 14, 8
- Purine synthesis: 14, 14
- Vitamin B12 metabolism: 13, 8
- Respiration: 13, 24
- Histidine metabolism: 12, 14
- Fructose and mannose metabolism: 12, 19
- CoA synthesis: 11, 11
- Phenylalanine metabolism: 11, 19
- Vitamin B2 metabolism: 10, 14
- Starch and sucrose metabolism: 10, 16
- Lysine metabolism: 9, 9
- Tryptophan metabolism: 9, 7
- Fatty acid oxidation: 9, 6
- Alanine and aspartate metabolism: 9, 18
- Heme synthesis: 9, 10
- Vitamin B6 metabolism: 8, 6
- Galactose metabolism: 8, 20
- Thiamine metabolism: 8, 7
- Purine catabolism: 8, 6
- Tyrosine metabolism: 6, 12
- Glyoxylate and dicarboxylate metabolism: 6, 5
- Inositol phosphate metabolism: 5, 12
- Urea cycle: 5, 9
- Plant polysaccharide degradation: 5, 7
- Glutamate metabolism: 5, 12
- Beta-alanine metabolism: 4, 2
- Nucleotide salvage pathway: 4, 4
- Biotin metabolism: 4, 4
- Tetrahydrobiopterin metabolism: 4, 7
- Sulfur metabolism: 4, 13
- Unassigned: 4, 4
- Propanoate metabolism: 3, 4
- Glutathione metabolism: 3, 5
- Cholesterol metabolism: 3, 2
- tRNA Charging: 3, 3
- Aminobenzoate degradation: 2, 2
- Methane metabolism: 2, 6
- Porphyrin and chlorophyll metabolism: 2, 1
- Nucleotide sugar metabolism: 2, 6
- Lipopolysaccharide biosynthesis: 2, 3
- Nitrogen metabolism: 2, 1
- Butanoate metabolism: 2, 2
- ROS detoxification: 2, 4
- Miscellaneous: 1, 1
- Biosynthesis of siderophore group nonribosomal peptides: 1, 1
- Squalene and cholesterol synthesis: 1, 1
- Oxidative phosphorylation: 1, 1
- Lipoate metabolism: 1, 1
- CoA catabolism: 1, 1
- Reactions with no subsystem: 1, 0